# Monobactam biosynthesis - Theobroma cacao (cacao)
KEGG pathway tcc00261
Organism: Theobroma cacao (cacao) (Eukaryotes > Plants > Eudicots > Mallow family)
Derived from the reference map by orthology, which does not show that the pathway is active here.
Class: Metabolism > Biosynthesis of other secondary metabolites

Monobactams are beta-lactam antibiotics containing a monocyclic beta-lactam nucleus, which is structurally different from penicillin and cephalosporin core structures with another fused ring. This diagram shows biosynthesis of nocardicin A, a naturally occurring monobactam, via the pentapeptide formed by condensation of L-4-hydroxyphenylglycine (L-pHPG), L-arginine and L-serine. Other naturally occurring monobactams are also shown but the biosynthetic pathway is not yet fully characterized. Sulfazecin and other 3-aminomonobactamic acid derivatives are derived from serine or threonine, and tabtoxinine-beta-lactam is a phytotoxin. Aztreonam, a synthetic monobactam originally isolated as SQ 26,180 from Chromobacterium violaceum, is the first clinically used monobactam.

Reactions:
L-Aspartate => 4-Phospho-L-aspartate. ATP + L-Aspartate <=> ADP + 4-Phospho-L-aspartate (R00480, EC 2.7.2.4). Catalysed by aspartate kinase: CARAB-AK-LYS (18601121), AK-LYS1 (18608852); bifunctional aspartokinase / homoserine dehydrogenase 1: LOC18592903 (18592903).
Sulfate => Adenylyl sulfate. ATP + Sulfate <=> Diphosphate + Adenylyl sulfate (R00529, EC 2.7.7.4). Catalysed by 3'-phosphoadenosine 5'-phosphosulfate synthase: 18591531, APS1 (18603080).
Pyruvate + L-Aspartate 4-semialdehyde => (2S,4S)-4-Hydroxy-2,3,4,5-tetrahydrodipicolinate. L-Aspartate 4-semialdehyde + Pyruvate <=> (2S,4S)-4-Hydroxy-2,3,4,5-tetrahydrodipicolinate + H2O (R10147, EC 4.3.3.7). Catalysed by 4-hydroxy-tetrahydrodipicolinate synthase: DHDPS2 (18614282).
(2S,4S)-4-Hydroxy-2,3,4,5-tetrahydrodipicolinate => 2,3,4,5-Tetrahydrodipicolinate. 2,3,4,5-Tetrahydrodipicolinate + NAD+ + H2O <=> (2S,4S)-4-Hydroxy-2,3,4,5-tetrahydrodipicolinate + NADH + H+ (R04198, EC 1.17.1.8). Catalysed by 4-hydroxy-tetrahydrodipicolinate reductase: LOC18599118 (18599118), LOC18611721 (18611721).
(2S,4S)-4-Hydroxy-2,3,4,5-tetrahydrodipicolinate => 2,3,4,5-Tetrahydrodipicolinate. 2,3,4,5-Tetrahydrodipicolinate + NADP+ + H2O <=> (2S,4S)-4-Hydroxy-2,3,4,5-tetrahydrodipicolinate + NADPH + H+ (R04199, EC 1.17.1.8). Catalysed by 4-hydroxy-tetrahydrodipicolinate reductase: LOC18599118, LOC18611721.

Other genes on the map:
18610051: aspartate-semialdehyde dehydrogenase [K00133; EC 1.2.1.11]

Compounds on the reference map, across all species:
S-Adenosyl-L-methionine; Pyruvate; L-Aspartate; Sulfate; L-Arginine; L-Serine; L-Tyrosine; L-Threonine; Adenylyl sulfate; L-Aspartate 4-semialdehyde; Isonocardicin A; 3-(4-Hydroxyphenyl)pyruvate; Nocardicin E; Nocardicin A; 4-Phospho-L-aspartate; (S)-4-Hydroxymandelate; 4-Hydroxyphenylglyoxylate; 2,3,4,5-Tetrahydrodipicolinate; N-Acetyl-L-2-amino-6-oxopimelate; L-4-Hydroxyphenylglycine; SQ 26180; Nocardicin C; Isonocardicin C; Nocardicin G; (2S,4S)-4-Hydroxy-2,3,4,5-tetrahydrodipicolinate; C20911; C20912; C20913; C20914; C20915; C20916; Tabtoxin; Tabtoxinine-beta-lactam; Isotabtoxin; Tabtoxinine-delta-lactam; N1-Acetyl-tabtoxinine-beta-lactam; Sulfazecin; MM 42842; 3alpha-Hydroxy-3-aminoacylmonobactamic acid

Related pathways:
Alanine, aspartate and glutamate metabolism; Glycine, serine and threonine metabolism; Lysine biosynthesis; Phenylalanine, tyrosine and tryptophan biosynthesis
